One subsystem of Path2Models BMID000000141553, a genome-scale metabolic model of Thioalkalivibrio sp. (strain K90mix): 16 reactions and 22 genes.
The model assigns no subsystems; reactions are grouped by the KEGG pathway of their KEGG reaction, so a group may be only a fragment of its pathway. Arrows are two-way because the pipeline did not curate directions.

1. ATP:L-aspartate 4-phosphotransferase, EC 2.7.2.4
   ATP + L-aspartate(1-) <=> 4-phosphonato-L-aspartic acid(2-) + ADP  (intracellular)
   Genes: TK90_1613 or MetaCyc_GH8D_1657_MONOMER

2. L-Aspartate-4-semialdehyde:NADP+ oxidoreductase (phosphorylating), EC 1.2.1.11
   H(+) + 4-phosphonato-L-aspartic acid(2-) + NADPH <=> L-aspartate 4-semialdehyde + NADP(+) + phosphate  (intracellular)
   Genes: TK90_1340 or MetaCyc_GH8D_1377_MONOMER

3. L-Homoserine:NAD+ oxidoreductase, EC 1.1.1.3
   H(+) + NADH(2-) + L-aspartate 4-semialdehyde <=> L-homoserine zwitterion + NAD(+)  (intracellular)
   Genes: TK90_1281

4. L-homoserine:NADP+ oxidoreductase, EC 1.1.1.3
   H(+) + L-aspartate 4-semialdehyde + NADPH <=> L-homoserine zwitterion + NADP(+)  (intracellular)
   Genes: TK90_1281 or MetaCyc_GH8D_1316_MONOMER

5. 2,3,4,5-Tetrahydrodipicolinate:NADP+ oxidoreductase, EC 1.3.1.26
   H(+) + NADPH + (S)-2,3-dihydrodipicolinate <=> (S)-2,3,4,5-tetrahydrodipicolinate(2-) + NADP(+)  (intracellular)
   Genes: TK90_1844

6. 2,3,4,5-Tetrahydrodipicolinate:NAD+ oxidoreductase, EC 1.3.1.26
   H(+) + NADH(2-) + (S)-2,3-dihydrodipicolinate <=> (S)-2,3,4,5-tetrahydrodipicolinate(2-) + NAD(+)  (intracellular)
   Genes: TK90_1844

7. Succinyl-CoA:2,3,4,5-tetrahydropyridine-2,6-dicarboxylate N-succinyltransferase, EC 2.3.1.117
   H2O + (S)-2,3,4,5-tetrahydrodipicolinate(2-) + succinyl-CoA(5-) <=> CoA + L-2-succinylamino-6-oxoheptanedioate(3-)  (intracellular)
   Genes: TK90_1031

8. N-Succinyl-L-2,6-diaminoheptanedioate:2-oxoglutarate amino-transferase, EC 2.6.1.17
   L-2-succinylamino-6-oxoheptanedioate(3-) + L-glutamate <=> N-(3-carboxylatopropionyl)-LL-2,6-diaminopimelate(2-) + 2-oxoglutarate  (intracellular)
   Genes: TK90_1032 or MetaCyc_GH8D_1060_MONOMER

9. N-Succinyl-LL-2,6-diaminoheptanedioate amidohydrolase, EC 3.5.1.18
   succinate(2-) + (2S,6S)-2,6-diaminopimelic acid dizwitterion <=> N-(3-carboxylatopropionyl)-LL-2,6-diaminopimelate(2-) + H2O  (intracellular)

10. R04336, EC 3.5.99.-
   H(+) + H2O + (S)-2,3,4,5-tetrahydrodipicolinate(2-) <=> (S)-2-amino-6-oxopimelate  (intracellular)

11. L-aspartate-4-semialdehyde hydro-lyase [adding pyruvate and cyclizing; (2S,4S)-4-hydroxy-2,3,4,5-tetrahydrodipicolinate-forming], EC 4.3.3.-, 4.3.3.7
   pyruvate + L-aspartate 4-semialdehyde <=> H(+) + H2O + (4S)-4-hydroxy-2,3,4,5-tetrahydro-(2S)-dipicolinate  (intracellular)
   Genes: TK90_0410 or MetaCyc_GH8D_421_MONOMER

12. UDP-N-acetylmuramoyl-L-alanyl-D-glutamyl-meso-2,6-diaminoheptanedioate:D-alanyl-D-alanine ligase(ADP-forming), EC 6.3.2.10, 6.3.2.15
   H(+) + UDP-N-acetylmuramoyl-L-alanyl-D-glutamyl-6-carboxy-L-lysyl-D-alanyl-D-alanine + ADP + phosphate <=> UDP-N-acetylmuramoyl-L-alanyl-D-gamma-glutamyl-meso-2,6-diaminoheptanedioate(4-) + ATP + D-alanyl-D-alanine  (intracellular)
   Genes: TK90_2205 or MetaCyc_GH8D_2256_MONOMER

13. UDP-N-acetylmuramoyl-L-alanyl-D-glutamate:(L)-meso-2,6-diaminoheptanedioate gamma-ligase (ADP-forming), EC 6.3.2.13
   H(+) + UDP-N-acetylmuramoyl-L-alanyl-D-gamma-glutamyl-meso-2,6-diaminoheptanedioate(4-) + ADP + phosphate <=> ATP + meso-2,6-diaminopimelic acid dizwitterion + UDP-N-acetylmuramoyl-L-alanyl-D-glutamate(4-)  (intracellular)
   Genes: TK90_2206 or MetaCyc_GH8D_2257_MONOMER

14. LL-2,6-Diaminoheptanedioate 2-epimerase, EC 5.1.1.7
   (2S,6S)-2,6-diaminopimelic acid dizwitterion <=> meso-2,6-diaminopimelic acid dizwitterion  (intracellular)
   Genes: TK90_0119 or MetaCyc_GH8D_119_MONOMER

15. meso-2,6-diaminoheptanedioate carboxy-lyase (L-lysine-forming), EC 4.1.1.20
   H(+) + meso-2,6-diaminopimelic acid dizwitterion <=> CO(2) + L-lysinium(1+)  (intracellular)
   Genes: TK90_0121 or TK90_2528 or MetaCyc_GH8D_121_MONOMER

16. 2-Hydroxybutane-1,2,4-tricarboxylate hydro-lyase, EC 4.2.1.114, 4.2.1.36, 4.2.1.79
   H2O + but-1-ene-1,2,4-tricarboxylate <=> (2R)-homocitrate  (intracellular)
   Genes: TK90_1268

Genes: TK90_1613, MetaCyc_GH8D_1657_MONOMER, TK90_1340, MetaCyc_GH8D_1377_MONOMER, TK90_1281, MetaCyc_GH8D_1316_MONOMER, TK90_2205, MetaCyc_GH8D_2256_MONOMER, TK90_0410, MetaCyc_GH8D_421_MONOMER, TK90_1844, TK90_1031, TK90_1032, MetaCyc_GH8D_1060_MONOMER, TK90_0119, MetaCyc_GH8D_119_MONOMER, TK90_0121, TK90_2528, MetaCyc_GH8D_121_MONOMER, TK90_2206, MetaCyc_GH8D_2257_MONOMER, TK90_1268

Subsystem: Lysine biosynthesis